# Carotenoid biosynthesis - Oxalobacter vibrioformis
KEGG pathway ovb00906
Organism: Oxalobacter vibrioformis (Prokaryotes > Bacteria > Betaproteobacteria > Oxalobacter)
The steps and any description are KEGG's general ones. This genome's genes are matched to them by orthology.
Only part of this genome's gene assignments is listed here.
Class: Metabolism > Metabolism of terpenoids and polyketides

[Reactions]
Geranylgeranyl diphosphate => Prephytoene diphosphate. 2 Geranylgeranyl diphosphate <=> Diphosphate + Prephytoene diphosphate (R02065, EC 2.5.1.32). Catalysed by 15-cis-phytoene synthase: hpnD (NB640_00940).
Prephytoene diphosphate => 15-cis-Phytoene. Prephytoene diphosphate <=> Diphosphate + 15-cis-Phytoene (R04218, EC 2.5.1.32). Catalysed by 15-cis-phytoene synthase: hpnD.
Prephytoene diphosphate => 15-cis-Phytoene. Prephytoene diphosphate <=> all-trans-Phytoene + Diphosphate (R07270, EC 2.5.1.32). Catalysed by 15-cis-phytoene synthase: hpnD.
